5-phospho-alpha-D-ribose 1-diphosphate biosynthesis in Lichenicola cladoniae

Class: Metabolic intermediate biosynthesis. Proteins placed by automatic annotation (unreviewed entries).

Sub-pathway: 5-phospho-alpha-D-ribose 1-diphosphate from D-ribose 5-phosphate (route I)
Step 1 of 1: ribose-phosphate diphosphokinase (EC 2.7.6.1). Genes: prs (HN018_16545, A0A6M8HSW2), prs (HN018_18340, A0A6M8HU56)
  D-ribose 5-phosphate + ATP = 5-phospho-alpha-D-ribose 1-diphosphate + AMP + H(+) [RHEA:15609]
